# Bacterial chemotaxis - Paraburkholderia caffeinilytica
KEGG pathway pcaf02030
Organism: Paraburkholderia caffeinilytica (Prokaryotes > Bacteria > Betaproteobacteria > Paraburkholderia)
Genes are placed on KEGG's reference pathway by orthology. The organism may not use every step.
Class: Cellular Processes > Cell motility

Interactions and regulation (reference wiring, genes placed by orthology)
  DSC91_002989 [cheA]/DSC91_005213 [cheA] activates DSC91_002985 [cheY] group (DSC91_002985 [cheY], DSC91_005207 [cheY], DSC91_005214 [cheY], DSC91_007349 [cheY]) and DSC91_006546 [cheV] by phosphorylation.
  DSC91_002985 [cheY] group acts indirectly on the complex of DSC91_005176 [fliN] + DSC91_005175 [fliM] + DSC91_005166 [fliG].
  DSC91_002985 [cheY] group dissociates from DSC91_003029 [cheC].
  DSC91_003029 [cheC] binds DSC91_005209 [cheD].
  DSC91_005209 [cheD] activates DSC91_000114 [mcp] group (DSC91_000114 [mcp], DSC91_000242 [mcp], DSC91_001946 [mcp], DSC91_001965 [mcp], DSC91_002026 [mcp], DSC91_002410 [mcp], DSC91_002631 [mcp], DSC91_002702 [mcp], DSC91_002799 [mcp], DSC91_002902 [mcp], DSC91_003218 [mcp], DSC91_003530 [mcp], DSC91_004157 [mcp], DSC91_005574 [mcp], DSC91_005580 [mcp], DSC91_006020 [mcp], DSC91_007342 [mcp], DSC91_007483 [mcp], DSC91_000985 [tsr], DSC91_001468 [tsr], DSC91_002922 [tsr], DSC91_003478 [tsr], DSC91_003841 [tsr], DSC91_005211 [tsr], DSC91_005784 [tsr], DSC91_006077 [tsr], DSC91_007345 [tsr]).
  DSC91_000114 [mcp] group activates DSC91_002989 [cheA]/DSC91_005213 [cheA].
  The complex of DSC91_005176 [fliN] + DSC91_005175 [fliM] + DSC91_005166 [fliG] acts indirectly on the complex of DSC91_000964 [motA] + DSC91_000681 [motB]/DSC91_000965 [motB]/DSC91_005215 [motB].
  DSC91_005210 [cheR] activates and inhibits DSC91_000114 [mcp] group by methylation.
  DSC91_005176 [fliN] inhibits DSC91_002985 [cheY] group by dephosphorylation.
  D-Ribose activates DSC91_000955 [rbsB] group (DSC91_000955 [rbsB], DSC91_002108 [rbsB], DSC91_002150 [rbsB], DSC91_002932 [rbsB], DSC91_003482 [rbsB], DSC91_003678 [rbsB], DSC91_004648 [rbsB], DSC91_006111 [rbsB], DSC91_006838 [rbsB]).
  Dipeptide activates DSC91_005147 [dppA]/DSC91_005630 [dppA].
  Serine activates DSC91_000985 [tsr] group (DSC91_000985 [tsr], DSC91_001468 [tsr], DSC91_002922 [tsr], DSC91_003478 [tsr], DSC91_003841 [tsr], DSC91_005211 [tsr], DSC91_005784 [tsr], DSC91_006077 [tsr], DSC91_007345 [tsr]).
  DSC91_000985 [tsr] group activates DSC91_002989 [cheA]/DSC91_005213 [cheA].

Genes
  DSC91_000114: chemotaxis protein [K03406]
  DSC91_000242: chemotaxis protein [K03406]
  DSC91_001946: hypothetical protein [K03406]
  DSC91_001965: membrane protein [K03406]
  DSC91_002026: membrane protein [K03406]
  DSC91_002410: chemotaxis protein [K03406]
  DSC91_002631: chemotaxis protein [K03406]
  DSC91_002702: chemotaxis protein [K03406]
  DSC91_002799: chemotaxis protein [K03406]
  DSC91_002902: chemotaxis protein [K03406]
  DSC91_003218: chemotaxis protein [K03406]
  DSC91_003530: chemotaxis protein [K03406]
  DSC91_004157: chemotaxis protein [K03406]
  DSC91_005574: chemotaxis protein [K03406]
  DSC91_005580: chemotaxis protein [K03406]
  DSC91_006020: membrane protein [K03406]
  DSC91_007342: membrane protein [K03406]
  DSC91_007483: chemotaxis protein [K03406]
  DSC91_000985: chemotaxis protein [K05874]
  DSC91_001468: hypothetical protein [K05874]
  DSC91_002922: chemotaxis protein [K05874]
  DSC91_003478: membrane protein [K05874]
  DSC91_003841: chemotaxis protein [K05874]
  DSC91_005211: chemotaxis protein [K05874]
  DSC91_005784: chemotaxis protein [K05874]
  DSC91_006077: chemotaxis protein [K05874]
  DSC91_007345: chemotaxis protein [K05874]
  DSC91_000955: LacI family transcriptional regulator [K10439]
  DSC91_002108: LacI family transcriptional regulator [K10439]
  DSC91_002150: LacI family transcriptional regulator [K10439]
  DSC91_002932: ABC transporter substrate-binding protein [K10439]
  DSC91_003482: LacI family transcriptional regulator [K10439]
  DSC91_003678: ABC transporter substrate-binding protein [K10439]
  DSC91_004648: LacI family transcriptional regulator [K10439]
  DSC91_006111: ABC transporter substrate-binding protein [K10439]
  DSC91_006838: hypothetical protein [K10439]
  DSC91_005147: peptide ABC transporter substrate-binding protein [K12368]
  DSC91_005630: peptide ABC transporter substrate-binding protein [K12368]
  DSC91_002989: chemotaxis protein CheA [K03407; EC 2.7.13.3]
  DSC91_005213: chemotaxis protein CheA [K03407; EC 2.7.13.3]
  DSC91_002985: chemotaxis protein CheY [K03413]
  DSC91_005207: chemotaxis protein CheY [K03413]
  DSC91_005214: chemotaxis protein CheY [K03413]
  DSC91_007349: two-component system response regulator [K03413]
  DSC91_003029: chemotaxis protein [K03410]
  DSC91_006546: chemotaxis protein CheV [K03415]
  DSC91_005209: chemotaxis protein CheD [K03411; EC 3.5.1.44]
  DSC91_005210: chemotaxis protein CheR [K00575; EC 2.1.1.80]
  DSC91_005166: flagellar motor switch protein G [K02410]
  DSC91_005175: flagellar motor switch protein FliM [K02416]
  DSC91_005176: flagellar motor switch protein FliN [K02417]
  DSC91_000964: flagellar motor protein MotA [K02556]
  DSC91_000681: flagellar motor protein MotB [K02557]
  DSC91_000965: motility protein B [K02557]
  DSC91_005215: flagellar motor protein MotB [K02557]
